(R)-pantothenate biosynthesis in Segniliparus rugosus ATCC BAA-974

Class: Cofactor biosynthesis. Proteins placed by automatic annotation (unreviewed entries).

Sub-pathway: (R)-pantoate from 3-methyl-2-oxobutanoate
Step 1 of 2: 3-methyl-2-oxobutanoate hydroxymethyltransferase (EC 2.1.2.11). Genes: panB (HMPREF9336_01979, E5XR57)
  (6R)-5,10-methylene-5,6,7,8-tetrahydrofolate + 3-methyl-2-oxobutanoate + H2O = 2-dehydropantoate + (6S)-5,6,7,8-tetrahydrofolate [RHEA:11824]

Sub-pathway: (R)-pantothenate from (R)-pantoate and beta-alanine
Step 1 of 1: pantoate--beta-alanine ligase (AMP-forming) (EC 6.3.2.1). Genes: panC (HMPREF9336_01884, E5XQY2)
  (R)-pantoate + beta-alanine + ATP = (R)-pantothenate + AMP + diphosphate + H(+) [RHEA:10912]
